Protein biosynthesis > organelle machinery > mitochondrial ribosome > mitochondrial ribosome-associated proteins > regulatory protein (PNM1)
Durio zibethinus, MapMan bin assignment (PLAZA 5.0)

Identifier: 17.7.1.3.1
Parent bin: Protein biosynthesis > organelle machinery > mitochondrial ribosome > mitochondrial ribosome-associated proteins

Genes assigned to this bin (1):
- Duzib205G1468
